Quorum sensing - Bacillus shivajii
KEGG pathway bshi02024
Organism: Bacillus shivajii (Prokaryotes > Bacteria > Bacilli > Bacillus)
The steps and any description are KEGG's general ones. This genome's genes are matched to them by orthology.
Only part of this genome's gene assignments is listed here.
Class: Cellular Processes > Cellular community - prokaryotes

Interactions and regulation (reference wiring, genes placed by orthology)
LGQ02_13705 [luxS] is linked to R-THMF (relation type not given).

Genes
LGQ02_08565: chorismate-binding protein [K01657; EC 4.1.3.27]
LGQ02_15275: AMP-binding protein [K01897; EC 6.2.1.3]
LGQ02_15280: long-chain-fatty-acid--CoA ligase [K01897; EC 6.2.1.3]
LGQ02_05955: hypothetical protein [K01995]
LGQ02_00100: ABC transporter ATP-binding protein [K02031]
LGQ02_00125: ABC transporter ATP-binding protein [K02031]
LGQ02_05530: ABC transporter ATP-binding protein [K02031]
LGQ02_20415: ABC transporter ATP-binding protein [K02031]
LGQ02_00105: dipeptide ABC transporter ATP-binding protein [K02032]
LGQ02_00130: ABC transporter ATP-binding protein [K02032]
LGQ02_05525: dipeptide ABC transporter ATP-binding protein [K02032]
LGQ02_20420: dipeptide ABC transporter ATP-binding protein [K02032]
LGQ02_00115: ABC transporter permease [K02033]
LGQ02_00140: ABC transporter permease [K02033]
LGQ02_05535: ABC transporter permease [K02033]
LGQ02_20430: ABC transporter permease [K02033]
LGQ02_00120: ABC transporter permease [K02034]
LGQ02_00145: ABC transporter permease [K02034]
LGQ02_01875: hypothetical protein [K02034]
LGQ02_05540: ABC transporter permease [K02034]
LGQ02_20435: ABC transporter permease [K02034]
LGQ02_00110: peptide-binding protein [K02035]
LGQ02_00135: ABC transporter substrate-binding protein [K02035]
LGQ02_05545: glutathione ABC transporter substrate-binding protein [K02035]
LGQ02_18995: glutathione ABC transporter substrate-binding protein [K02035]
LGQ02_19000: glutathione ABC transporter substrate-binding protein [K02035]
LGQ02_19275: glutathione ABC transporter substrate-binding protein [K02035]
secA (LGQ02_17915): preprotein translocase subunit SecA [K03070; EC 7.4.2.8]
secE (LGQ02_00670): preprotein translocase subunit SecE [K03073]
secG (LGQ02_17685): preprotein translocase subunit SecG [K03075]
secY (LGQ02_00845): preprotein translocase subunit SecY [K03076]
secY (LGQ02_17470): preprotein translocase subunit SecY [K03076]
ffh (LGQ02_12855): signal recognition particle protein [K03106; EC 3.6.5.4]
ftsY (LGQ02_12865): fused signal recognition particle receptor [K03110]
yajC (LGQ02_06210): preprotein translocase subunit YajC [K03210]
yidC (LGQ02_20520): YidC/Oxa1 family membrane protein insertase [K03217]
spoIIIJ (LGQ02_21200): YidC/Oxa1 family membrane protein insertase [K03217]
hfq (LGQ02_12270): host factor-I protein [K03666]
LGQ02_13705: S-ribosylhomocysteine lyase [K07173; EC 4.4.1.21]
LGQ02_16580: LuxR C-terminal-related transcriptional regulator [K07692]
spo0A (LGQ02_07660): two-component system, response regulator, stage 0 sporulation protein A [K07699]
LGQ02_11005: DMT family transporter [K09936]
ribD (LGQ02_08150): bifunctional diaminohydroxyphosphoribosylaminopyrimidine deaminase\/5-amino-6-(5-phosphoribosylamino)uracil reductase RibD [K11752; EC 3.5.4.26, 1.1.1.193]
secD (LGQ02_06245): SecD/SecF fusion protein [K12257]
